Peptidoglycan biosynthesis in Andreprevotia lacus DSM 23236

Class: Cell wall biogenesis. Proteins placed by automatic annotation (unreviewed entries).

Member: D-alanine--D-alanine ligase (EC 6.3.2.4). Genes: ddl (SAMN02745857_02574, A0A1W1XRZ8)
  2 D-alanine + ATP = D-alanyl-D-alanine + ADP + phosphate + H(+) [RHEA:11224]
Member: UDP-N-acetylmuramate dehydrogenase (EC 1.3.1.98). Genes: murB (SAMN02745857_03355, A0A1W1XXF3)
  UDP-N-acetyl-alpha-D-muramate + NADP(+) = UDP-N-acetyl-3-O-(1-carboxyvinyl)-alpha-D-glucosamine + NADPH + H(+) [RHEA:12248]
Member: glutamate racemase (EC 5.1.1.3). Genes: murI (SAMN02745857_00067, A0A1W1WW85)
  L-glutamate = D-glutamate [RHEA:12813]
Member: UDP-N-acetylmuramoyl-L-alanine--D-glutamate ligase (EC 6.3.2.9). Genes: murD (SAMN02745857_02578, A0A1W1XSZ3)
  UDP-N-acetyl-alpha-D-muramoyl-L-alanine + D-glutamate + ATP = UDP-N-acetyl-alpha-D-muramoyl-L-alanyl-D-glutamate + ADP + phosphate + H(+) [RHEA:16429]
Member: UDP-N-acetylglucosamine 1-carboxyvinyltransferase (EC 2.5.1.7). Genes: murA (SAMN02745857_02717, A0A1W1XT99)
  phosphoenolpyruvate + UDP-N-acetyl-alpha-D-glucosamine = UDP-N-acetyl-3-O-(1-carboxyvinyl)-alpha-D-glucosamine + phosphate [RHEA:18681]
Member: UDP-N-acetylmuramate--L-alanine ligase (EC 6.3.2.8). Genes: murC (SAMN02745857_02575, A0A1W1XT08)
  UDP-N-acetyl-alpha-D-muramate + L-alanine + ATP = UDP-N-acetyl-alpha-D-muramoyl-L-alanine + ADP + phosphate + H(+) [RHEA:23372]
Member: UDP-N-acetylmuramoyl-L-alanyl-D-glutamate--2,6-diaminopimelate ligase (EC 6.3.2.13). Genes: murE (SAMN02745857_02581, A0A1W1XS36)
  UDP-N-acetyl-alpha-D-muramoyl-L-alanyl-D-glutamate + meso-2,6-diaminopimelate + ATP = UDP-N-acetyl-alpha-D-muramoyl-L-alanyl-gamma-D-glutamyl-meso-2,6-diaminopimelate + ADP + phosphate + H(+) [RHEA:23676]
Member: peptidoglycan glycosyltransferase (EC 2.4.99.28). Genes: mtgA (SAMN02745857_00456, A0A1W1X2A3), mrdB (SAMN02745857_00567, A0A1W1X3F2), SAMN02745857_02155 (A0A1W1XN25), ftsW (SAMN02745857_02577, A0A1W1XRR5), SAMN02745857_04240 (A0A1W1Y2D4)
  [GlcNAc-(1->4)-Mur2Ac(oyl-L-Ala-gamma-D-Glu-L-Lys-D-Ala-D-Ala)](n)-di-trans,octa-cis-undecaprenyl diphosphate + beta-D-GlcNAc-(1->4)-Mur2Ac(oyl-L-Ala-gamma-D-Glu-L-Lys-D-Ala-D-Ala)-di-trans,octa-cis-undecaprenyl diphosphate = [GlcNAc-(1->4)-Mur2Ac(oyl-L-Ala-gamma-D-Glu-L-Lys-D-Ala-D-Ala)](n+1)-di-trans,octa-cis-undecaprenyl diphosphate + di-trans,octa-cis-undecaprenyl diphosphate + H(+) [RHEA:23708]
Member: UDP-N-acetylmuramoyl-tripeptide--D-alanyl-D-alanine ligase (EC 6.3.2.10). Genes: murF (SAMN02745857_02580, A0A1W1XRU3)
  D-alanyl-D-alanine + UDP-N-acetyl-alpha-D-muramoyl-L-alanyl-gamma-D-glutamyl-meso-2,6-diaminopimelate + ATP = UDP-N-acetyl-alpha-D-muramoyl-L-alanyl-gamma-D-glutamyl-meso-2,6-diaminopimeloyl-D-alanyl-D-alanine + ADP + phosphate + H(+) [RHEA:28374]
Member: phospho-N-acetylmuramoyl-pentapeptide-transferase (EC 2.7.8.13). Genes: mraY (SAMN02745857_02579, A0A1W1XS43)
  UDP-N-acetyl-alpha-D-muramoyl-L-alanyl-gamma-D-glutamyl-meso-2,6-diaminopimeloyl-D-alanyl-D-alanine + di-trans,octa-cis-undecaprenyl phosphate = di-trans,octa-cis-undecaprenyl diphospho-N-acetyl-alpha-D-muramoyl-L-alanyl-D-glutamyl-meso-2,6-diaminopimeloyl-D-alanyl-D-alanine + UMP [RHEA:28386]
Member: undecaprenyldiphospho-muramoylpentapeptide beta-N-acetylglucosaminyltransferase (EC 2.4.1.227). Genes: murG (SAMN02745857_02576, A0A1W1XRS0)
  di-trans,octa-cis-undecaprenyl diphospho-N-acetyl-alpha-D-muramoyl-L-alanyl-D-glutamyl-meso-2,6-diaminopimeloyl-D-alanyl-D-alanine + UDP-N-acetyl-alpha-D-glucosamine = di-trans,octa-cis-undecaprenyl diphospho-[N-acetyl-alpha-D-glucosaminyl-(1->4)]-N-acetyl-alpha-D-muramoyl-L-alanyl-D-glutamyl-meso-2,6-diaminopimeloyl-D-alanyl-D-alanine + UDP + H(+) [RHEA:31227]
Other members. Genes: SAMN02745857_00285 (A0A1W1WZH9), mrdA (SAMN02745857_00568, A0A1W1X4T3), SAMN02745857_01587 (A0A1W1XHF2), ftsI (SAMN02745857_02582, A0A1W1XS49), SAMN02745857_03293 (A0A1W1XX14), murJ (SAMN02745857_03681, A0A1W1XZ13)
